Organism: Pseudomonas berkeleyensis. Proteins placed by automatic annotation (unreviewed entries).

Sub-pathway: protein N(6)-(lipoyl)lysine from octanoyl-[acyl-carrier-protein]
Step 1 of 2: lipoyl(octanoyl) transferase (EC 2.3.1.181). Genes: lipB (HS968_04960, A0A7G5DRP4)
  octanoyl-[ACP] + L-lysyl-[protein] = N(6)-octanoyl-L-lysyl-[protein] + holo-[ACP] + H(+) [RHEA:17665]
Step 2 of 2: lipoyl synthase (EC 2.8.1.8). Genes: lipA (HS968_21240, A0A7G5DLA3)
  [[Fe-S] cluster scaffold protein carrying a second [4Fe-4S](2+) cluster] + N(6)-octanoyl-L-lysyl-[protein] + 2 oxidized [2Fe-2S]-[ferredoxin] + 2 S-adenosyl-L-methionine + 4 H(+) = [[Fe-S] cluster scaffold protein] + N(6)-[(R)-dihydrolipoyl]-L-lysyl-[protein] + 4 Fe(3+) + 2 hydrogen sulfide + 2 5'-deoxyadenosine + 2 L-methionine + 2 reduced [2Fe-2S]-[ferredoxin] [RHEA:16585]

Pathway: protein lipoylation via endogenous pathway (protein modification) in Pseudomonas berkeleyensis.
